A KEGG organism pathway
Organism: Aquitalea magnusonii (Prokaryotes > Bacteria > Betaproteobacteria > Aquitalea)
The steps and any description are KEGG's general ones. This genome's genes are matched to them by orthology.

Reactions
  L-Glutamate => L-Glutamyl 5-phosphate. ATP + L-Glutamate <=> ADP + L-Glutamyl 5-phosphate (R00239, EC 2.7.2.11). Catalysed by glutamate 5-kinase: DLM_4359.
  L-Glutamyl 5-phosphate => L-Glutamate 5-semialdehyde. L-Glutamate 5-semialdehyde + Orthophosphate + NADP+ <=> L-Glutamyl 5-phosphate + NADPH + H+ (R03313, EC 1.2.1.41). Catalysed by glutamate-5-semialdehyde dehydrogenase: DLM_4238.

This pathway is Carbapenem biosynthesis - Aquitalea magnusonii.
KEGG pathway amah00332
Class: Metabolism > Biosynthesis of other secondary metabolites
